Sulfate assimilation in Neohortaea acidophila

Class: Sulfur metabolism. Proteins placed by automatic annotation (unreviewed entries).

Member: sulfate adenylyltransferase (EC 2.7.7.4); adenylyl-sulfate kinase (EC 2.7.1.25). Genes: MET3 (BDY17DRAFT_311648, A0A6A6PPM5)
  sulfate + ATP + H(+) = adenosine 5'-phosphosulfate + diphosphate [RHEA:18133]
  adenosine 5'-phosphosulfate + ATP = 3'-phosphoadenylyl sulfate + ADP + H(+) [RHEA:24152]
